TRNA-queuosine biosynthesis in Thioclava atlantica

Class: tRNA modification. Proteins placed by automatic annotation (unreviewed entries).

Member: preQ1 synthase (EC 1.7.1.13). Genes: queF (DW2_12145, A0A085TV55)
  7-aminomethyl-7-carbaguanine + 2 NADP(+) = 7-cyano-7-carbaguanine + 2 NADPH + 3 H(+) [RHEA:13409]
Member: tRNA-guanosine(34) preQ1 transglycosylase (EC 2.4.2.29). Genes: tgt (DW2_10639, A0A085TWB8)
  7-aminomethyl-7-carbaguanine + guanosine(34) in tRNA = 7-aminomethyl-7-carbaguanosine(34) in tRNA + guanine [RHEA:24104]
Member: S-adenosylmethionine:tRNA ribosyltransferase-isomerase (EC 2.4.99.17). Genes: queA (DW2_10539, A0A085TW98)
  7-aminomethyl-7-carbaguanosine(34) in tRNA + S-adenosyl-L-methionine = epoxyqueuosine(34) in tRNA + adenine + L-methionine + 2 H(+) [RHEA:32155]
Member: epoxyqueuosine reductase (EC 1.17.99.6). Genes: queG (DW2_01535, A0A085U1F2)
  epoxyqueuosine(34) in tRNA + AH2 = queuosine(34) in tRNA + A + H2O [RHEA:32159]
